PPAR-alpha pathway
Pan troglodytes pathway, WikiPathways WP2878
This pathway was inferred from Homo sapiens pathway WP2878.gpml (WP2878_r137752) with a 96.0% conversion rate.
Classified as: peroxisome proliferator-activated receptor signaling pathway

PPAR alpha (also known as NR1C1) is a nuclear receptor that is involved with transcriptional regulation of genes involved in beta-oxidation, metabolism, fatty acid transport, etc.

Proteins on this pathway have targeted assays available via the CPTAC Assay Portal.

How the pathway is wired:
- Ligand leads to PPARA
- PPARA leads to PPRE; Co-activators (PPARA:RXRA:Ligand complex) (with Co-activators, RXRA)

Also drawn, without a connecting line: EHHADH; UGT1A9; KLK15; SCP2; ACAA1; DBI; FABP1; SLC27A1; CYP4A11; APOA1; CPT1A; APOA2; CPT2; APOC3; ACADM; APOA5; PLTP; CYP7A1; CYP8B1; CCND1; NR1H3; CDK1; CDK4; MYC

Members (25): PPARA, RXRA, ACAA1, NR1H3, SCP2, CPT1A, APOC3, FABP1, CCND1, PLTP, DBI, APOA2, CPT2, APOA1, CYP4A11, ACADM, CDK4, CYP7A1, MYC, SLC27A1, KLK15, APOA5, CDK1, CYP8B1, EHHADH

Compounds: Ligand (CHEBI:48705)

Diagram labels: TATA box; PPAR alpha target genes; Phase 2 metabolism; peroxisomal beta-oxidation; Fatty acid transport; mitochondrial omega-oxidation; Lipoprotein metabolism; mitochondrial beta-oxidation; Cholesterol catabolism; Hepatocyte proliferation; Other
Literature for components:
- ACAA1: PMID 14999402
- UGT1A9: PMID 21420387, 14999402
- NR1H3: PMID 14999402
- SCP2: PMID 14999402
- CPT1A: PMID 14999402
- APOC3: PMID 14999402
- FABP1: PMID 14999402
- CCND1: PMID 14999402
- PLTP: PMID 14999402
- DBI: PMID 14999402
- APOA2: PMID 14999402
- CPT2: PMID 14999402
- APOA1: PMID 14999402
- CYP4A11: PMID 14999402
- ACADM: PMID 14999402
- CDK4: PMID 14999402
- CYP7A1: PMID 14999402
- MYC: PMID 14999402
- SLC27A1: PMID 14999402
- KLK15: PMID 14999402
- APOA5: PMID 14999402
- CDK1: PMID 14999402
- CYP8B1: PMID 14999402
- EHHADH: PMID 15581595
References:
- Pavek P et al. (2008) Xenobiotic-induced transcriptional regulation of xenobiotic metabolizing enzymes of the cytochrome P450 superfamily in human extrahepatic tissues. Curr Drug Metab. PMID 18288955
- Lindsey S et al. . PMID 21226706
- Le Vee M et al. (2010) Involvement of aryl hydrocarbon receptor in basal and 2,3,7,8-tetrachlorodibenzo-p-dioxin-induced expression of target genes in primary human hepatocytes. Toxicol In Vitro. PMID 20619336
- Li AC et al. . PMID 15489539
- Xu RX et al. (2004) A structural basis for constitutive activity in the human CAR/RXRalpha heterodimer. Mol Cell. PMID 15610735
- Köhle C et al. (2007) Coordinate regulation of Phase I and II xenobiotic metabolisms by the Ah receptor and Nrf2. Biochem Pharmacol. PMID 17266942
- Fijten RR et al. (2013) Pathways for ligand activated nuclear receptors to unravel the genomic responses induced by hepatotoxicants. Curr Drug Metab. PMID 24261707
- Rodríguez-Sosa M et al. . PMID 16289099
- Smoak KA et al. (2004) Mechanisms of glucocorticoid receptor signaling during inflammation. Mech Ageing Dev. PMID 15541765
- Handschin C et al. (2005) Regulatory network of lipid-sensing nuclear receptors: roles for CAR, PXR, LXR, and FXR. Arch Biochem Biophys. PMID 15581595
- Gadaleta RM et al. (2010) Bile acids and their nuclear receptor FXR: Relevance for hepatobiliary and gastrointestinal disease. Biochim Biophys Acta. PMID 20399894
- Krogsdam AM et al. (2002) Nuclear receptor corepressor-dependent repression of peroxisome-proliferator-activated receptor delta-mediated transactivation. Biochem J. PMID 11903058
- Weiss C et al. (2005) TCDD induces c-jun expression via a novel Ah (dioxin) receptor-mediated p38-MAPK-dependent pathway. Oncogene. PMID 15897893
- Gao H et al. (2008) Genome-wide identification of estrogen receptor alpha-binding sites in mouse liver. Mol Endocrinol. PMID 17901129
- Tachibana K et al. . PMID 16197558
- Rowlands JC et al. (1997) Aryl hydrocarbon receptor-mediated signal transduction. Crit Rev Toxicol. PMID 9099515
- Weiss C et al. (2008) TCDD deregulates contact inhibition in rat liver oval cells via Ah receptor, JunD and cyclin A. Oncogene. PMID 17952121
- Handschin C et al. . PMID 15581595
- Mimura J et al. (2003) Functional role of AhR in the expression of toxic effects by TCDD. Biochim Biophys Acta. PMID 12573486
- Cai Y et al. (2002) The role of hepatocyte RXR alpha in xenobiotic-sensing nuclear receptor-mediated pathways. Eur J Pharm Sci. PMID 11803135
- Echchgadda I et al. (2004) Dehydroepiandrosterone sulfotransferase is a target for transcriptional induction by the vitamin D receptor. Mol Pharmacol. PMID 14978251
- Sugatani J et al. . PMID 11343253
- Maglich JM et al. (2003) Identification of a novel human constitutive androstane receptor (CAR) agonist and its use in the identification of CAR target genes. J Biol Chem. PMID 12611900
- . PMID 15340055
- Bock KW . PMID 21420387
- Mandard S et al. (2004) Peroxisome proliferator-activated receptor alpha target genes. Cell Mol Life Sci. PMID 14999402
- Drocourt L et al. (2002) Expression of CYP3A4, CYP2B6, and CYP2C9 is regulated by the vitamin D receptor pathway in primary human hepatocytes. J Biol Chem. PMID 11991950
- Jeon MS et al. (2000) The murine IL-2 promoter contains distal regulatory elements responsive to the Ah receptor, a member of the evolutionarily conserved bHLH-PAS transcription factor family. J Immunol. PMID 11120824
- Willson TM et al. (2002) PXR, CAR and drug metabolism. Nat Rev Drug Discov. PMID 12120277
- Vezina CM et al. (2004) Subchronic exposure to TCDD, PeCDF, PCB126, and PCB153: effect on hepatic gene expression. Environ Health Perspect. PMID 15598615
- Hockley SL et al. (2007) AHR- and DNA-damage-mediated gene expression responses induced by benzo(a)pyrene in human cell lines. Chem Res Toxicol. PMID 17944540
- Han S et al. (2009) Mechanism of vitamin D receptor inhibition of cholesterol 7alpha-hydroxylase gene transcription in human hepatocytes. Drug Metab Dispos. PMID 19106115
- Wang JC et al. . PMID 15501915
- Hashimoto K et al. . PMID 21908933
- Timsit YE et al. (2007) CAR and PXR: the xenobiotic-sensing receptors. Steroids. PMID 17284330
- Marchand A et al. (2005) 2,3,7,8-Tetrachlorodibenzo-p-dioxin induces insulin-like growth factor binding protein-1 gene expression and counteracts the negative effect of insulin. Mol Pharmacol. PMID 15496506
- Hariparsad N et al. (2009) Identification of pregnane-X receptor target genes and coactivator and corepressor binding to promoter elements in human hepatocytes. Nucleic Acids Res. PMID 19129222
- Pascussi JM et al. (2003) The expression of CYP2B6, CYP2C9 and CYP3A4 genes: a tangle of networks of nuclear and steroid receptors. Biochim Biophys Acta. PMID 12573484
- Echchgadda I et al. (2007) The xenobiotic-sensing nuclear receptors pregnane X receptor, constitutive androstane receptor, and orphan nuclear receptor hepatocyte nuclear factor 4alpha in the regulation of human steroid-/bile acid-sulfotransferase. Mol Endocrinol. PMID 17595319
- Haarmann-Stemmann T et al. (2009) Growth factors, cytokines and their receptors as downstream targets of arylhydrocarbon receptor (AhR) signaling pathways. Biochem Pharmacol. PMID 18848820
- . PMID 12573484
- Rochette-Egly C et al. (2009) Dynamic and combinatorial control of gene expression by nuclear retinoic acid receptors (RARs). Nucl Recept Signal. PMID 19471584
- Nilsson S et al. . PMID 21124311